AGORA2 Lactobacillus murinus ERR2221126: Cell wall biosynthesis
Organism: Lactobacillus murinus ERR2221126
46 reactions and 21 genes.
Reactions are grouped by the subsystem they have in other AGORA2 strains.

1. CDP-glycerol polyglycerophosphate glycerophosphotransferase
   N-Acetyl-beta-D-mannosaminyl-1,4-N-acetyl-D- glucosaminyldiphosphoundecaprenol + 45 CDPglycerol ⇌ 45 CMP + 45 proton + Prenol-45n teichoic acid  (cytoplasm)

2. D-alanine-polyphosphoribitol ligase
   45 D-alanine + 45 ATP + Prenol-45n teichoic acid → 45 AMP + 45 Water + 45 Diphosphate + Prenol-45n teichoic acid-alanine substituted  (cytoplasm)
   Genes: ERR2221126.contigs.RAST.CDS.1418 and ERR2221126.contigs.RAST.CDS.1420 and ERR2221126.contigs.RAST.CDS.1421 and ERR2221126.contigs.RAST.CDS.1419

3. Teichoic acid D-alanine substituted export
   Peptidoglycan polymer (n-1 subunits) + Prenol-45n teichoic acid-alanine substituted ⇌ glycerol teichoic acid (n=45), linked, D-ala substituted + Undecaprenyl phosphate  (cytoplasm)
   Genes: ERR2221126.contigs.RAST.CDS.1394 and unknown gene

4. UDP-N-acetylglucosamine:undecaprenylphosphate N-acetylglucosamine -1-phosphate transferase, EC 2.7.8.33
   UDP-N-acetyl-alpha-D-glucosamine(2-) + Undecaprenyl phosphate → UMP + Undecaprenyl diphospho N-acetyl-glucosamine  (cytoplasm)
   Genes: ERR2221126.contigs.RAST.CDS.1860

5. Minor teichoic acid synthesis (n=30)
   Water + 30 UDP-N-acetyl-D-galactosamine(2-) + 30 UDPglucose ⇌ minor teichoic acid (acetylgalactosamine glucose phosphate, n=30) + 30 UDP + 30 UMP  (cytoplasm)

6. phospho-N-acetylmuramoyl-pentapeptide-transferase (gamma-glutamate), EC 2.7.8.13
   UDP-N-acetylmuramoyl-L-alanyl-gamma-D-glutamyl-L-lysyl-D-alanyl-D-alanine + Undecaprenyl phosphate → Undecaprenyl-diphospho-N-acetylmuramoyl-L-alanyl-gamma-D-glutamyl-L-lysyl-D-alanyl-D-alanine + UMP  (cytoplasm)
   Genes: ERR2221126.contigs.RAST.CDS.2010

7. UDP-N-acetylglucosamine-N-acetylmuramyl-(pentapeptide)pyrophosphoryl-undecaprenol N-acetylglucosamine transferase, EC 2.4.1.227
   Undecaprenyl-diphospho-N-acetylmuramoyl-L-alanyl-gamma-D-glutamyl-L-lysyl-D-alanyl-D-alanine + UDP-N-acetyl-alpha-D-glucosamine(2-) → proton + Undecaprenyl-diphospho-N-acetylmuramoyl-(N-acetylglucosamine)-L-alanyl-gamma-D-glutamyl-L-lysyl-D-alanyl-D-alanine + UDP  (cytoplasm)
   Genes: ERR2221126.contigs.RAST.CDS.2008

8. glutamine synthetase (uaaGgla), EC 6.3.1.2
   ATP + Ammonium + Undecaprenyl-diphospho-N-acetylmuramoyl-(N-acetylglucosamine)-L-alanyl-gamma-D-glutamyl-L-lysyl-D-alanyl-D-alanine → ADP + proton + hydrogenphosphate + Undecaprenyl-diphospho-N-acetylmuramoyl-(N-acetylglucosamine)-L-alanyl-D-isoglutaminyl-L-lysyl-D-alanyl-D-alanine  (cytoplasm)
   Genes: ERR2221126.contigs.RAST.CDS.373

9. phospho-N-acetylmuramoyl-pentapeptide-transferase (meso-2,6-diaminopimelate), EC 2.7.8.13
   Undecaprenyl phosphate + UDP-N-acetylmuramoyl-L-alanyl-D-glutamyl-meso-2,6-diaminopimeloyl-D-alanyl-D-alanine → Undecaprenyl-diphospho-N-acetylmuramoyl-L-alanyl-D-glutamyl-meso-2,6-diaminopimeloyl-D-alanyl-D-alanine + UMP  (cytoplasm)
   Genes: ERR2221126.contigs.RAST.CDS.2010

10. UDP-N-acetylglucosamine-N-acetylmuramyl-(pentapeptide)pyrophosphoryl-undecaprenol N-acetylglucosamine transferase, EC 2.4.1.227
   UDP-N-acetyl-alpha-D-glucosamine(2-) + Undecaprenyl-diphospho-N-acetylmuramoyl-L-alanyl-D-glutamyl-meso-2,6-diaminopimeloyl-D-alanyl-D-alanine → proton + Undecaprenyl-diphospho-N-acetylmuramoyl-(N-acetylglucosamine)-L-ala-D-glu-meso-2,6-diaminopimeloyl-D-ala-D-ala + UDP  (cytoplasm)
   Genes: ERR2221126.contigs.RAST.CDS.2008

11. glutamine synthetase (uaagmda), EC 6.3.1.2
   ATP + Ammonium + Undecaprenyl-diphospho-N-acetylmuramoyl-(N-acetylglucosamine)-L-ala-D-glu-meso-2,6-diaminopimeloyl-D-ala-D-ala → ADP + proton + hydrogenphosphate + Undecaprenyl-diphospho-N-acetylmuramoyl-(N-acetylglucosamine)-L-alanyl-D-glutaminyl-meso-2,6-diaminopimeloyl-D-alanyl-D-alanine  (cytoplasm)
   Genes: ERR2221126.contigs.RAST.CDS.373

12. Peptidoglycan subunit synthesis
   Peptidoglycan polymer (n-1 subunits) + proton + Undecaprenyl-diphospho-N-acetylmuramoyl-(N-acetylglucosamine)-L-ala-D-glu-meso-2,6-diaminopimeloyl-D-ala-D-ala → Peptidoglycan polymer (n subunits) + Carbon dioxide + Undecaprenyl diphosphate  (cytoplasm)
   Genes: ERR2221126.contigs.RAST.CDS.2070 or ERR2221126.contigs.RAST.CDS.2175

13. undecaprenyl-diphosphatase, EC 3.6.1.27
   Water + Undecaprenyl diphosphate → proton + hydrogenphosphate + Undecaprenyl phosphate  (cytoplasm)
   Genes: ERR2221126.contigs.RAST.CDS.1048

14. Teichoic acid glucose substituted export
   Peptidoglycan polymer (n-1 subunits) + Prenol-45n teichoic acid-glucose substituted ⇌ glycerol teichoic acid (n=45), linked, glucose substituted + Undecaprenyl phosphate  (cytoplasm)
   Genes: unknown gene and ERR2221126.contigs.RAST.CDS.1394

15. Teichoic acid unsubstituted export
   Peptidoglycan polymer (n-1 subunits) + Prenol-45n teichoic acid ⇌ glycerol teichoic acid (n=45), linked, unsubstituted + Undecaprenyl phosphate  (cytoplasm)
   Genes: ERR2221126.contigs.RAST.CDS.1394 and unknown gene

16. Polyglycerol-phosphate alpha-glucosyltransferase
   Prenol-45n teichoic acid + 45 UDPglucose ⇌ 45 proton + Prenol-45n teichoic acid-glucose substituted + 45 UDP  (cytoplasm)

17. glucosamine-1-phosphate N-acetyltransferase, EC 2.3.1.157
   Acetyl-CoA + D-Glucosamine 1-phosphate → N-Acetyl-D-glucosamine 1-phosphate + Coenzyme A + proton  (cytoplasm)
   Genes: ERR2221126.contigs.RAST.CDS.1606 and ERR2221126.contigs.RAST.CDS.1606

18. glutamine synthetase (uaaAgld), EC 6.3.1.2
   ATP + Ammonium + Undecaprenyl-diphospho-N-acetylmuramoyl-(N-acetylglucosamine)-L-alanyl-D-glutamyl-L-lysyl-D-alanyl-D-alanine → ADP + proton + hydrogenphosphate + Undecaprenyl-diphospho-N-acetylmuramoyl-(N-acetylglucosamine)-L-alanyl-D-glutaminyl-L-lysyl-D-alanyl-D-alanine  (cytoplasm)
   Genes: ERR2221126.contigs.RAST.CDS.373

19. Hexadecanoyl(palmitoyl)-glycerol-3-phosphate O-acyltransferase
   Glycerol 3-phosphate + fa6coa,Iso-C16:0 CoA Isohexadecanoyl-CoA ⇌ 1-hexadecanoyl-sn-glycerol 3-phosphate + Coenzyme A  (cytoplasm)
   Genes: ERR2221126.contigs.RAST.CDS.819 and ERR2221126.contigs.RAST.CDS.354

20. phosphoglucosamine mutase, EC 5.4.2.10
   D-Glucosamine 1-phosphate ⇌ D-Glucosamine 6-phosphate  (cytoplasm)
   Genes: ERR2221126.contigs.RAST.CDS.1881 or ERR2221126.contigs.RAST.CDS.476

21. Stearoyl-glycerol-3-phosphate O-acyltransferase
   Glycerol 3-phosphate + Stearoyl-CoA (n-C18:0CoA) → 1-octadecanoyl-sn-glycerol 3-phosphate + Coenzyme A  (cytoplasm)
   Genes: ERR2221126.contigs.RAST.CDS.819 and ERR2221126.contigs.RAST.CDS.354

22. Tetradecanoyl-CoA(myristoyl)-glycerol-3-phosphate O-acyltransferase
   Glycerol 3-phosphate + Tetradecanoyl-CoA (n-C14:0CoA) ⇌ 1-tetradecanoyl-sn-glycerol 3-phosphate + Coenzyme A  (cytoplasm)
   Genes: ERR2221126.contigs.RAST.CDS.819 and ERR2221126.contigs.RAST.CDS.354

23. Myristoyl-lipoteichoic acid synthesis n=24 unlinked D-alanine substituted
   24 D-alanine + 24 ATP + Myristoyllipoteichoic acid (n=24), linked, unsubstituted → 24 AMP + 24 Water + Myristoyllipoteichoic acid (n=24), linked, D-alanine substituted + 24 Diphosphate  (cytoplasm)
   Genes: ERR2221126.contigs.RAST.CDS.1421

24. Palmitoyl-lipoteichoic acid synthesis n=24 unlinked D-alanine substituted
   24 D-alanine + 24 ATP + Palmitoyllipoteichoic acid (n=24), linked, unsubstituted → 24 AMP + 24 Water + Palmitoyllipoteichoic acid (n=24), linked, D-alanine substituted + 24 Diphosphate  (cytoplasm)
   Genes: ERR2221126.contigs.RAST.CDS.1421

25. Stearoyl-lipoteichoic acid synthesis n=24 unlinked D-alanine substituted
   24 D-alanine + 24 ATP + Stearoyllipoteichoic acid (n=24), linked, unsubstituted → 24 AMP + 24 Water + 24 Diphosphate + Stearoyllipoteichoic acid (n=24), linked, D-alanine substituted  (cytoplasm)
   Genes: ERR2221126.contigs.RAST.CDS.1421

26. Anteisopentadecanoyl-lipoteichoic acid synthesis n=24 unlinked D-alanine substituted
   Anteisopentadecanoyllipoteichoic acid (n=24), linked, unsubstituted + 24 D-alanine + 24 ATP → Anteisopentadecanoyllipoteichoic acid (n=24), linked, D-alanine substituted + 24 AMP + 24 Water + 24 Diphosphate  (cytoplasm)
   Genes: ERR2221126.contigs.RAST.CDS.1421

27. Anteisoheptadecanoyl-lipoteichoic acid synthesis n=24 unlinked D-alanine substituted
   Anteisoheptadecanoyllipoteichoic acid (n=24), linked, unsubstituted + 24 D-alanine + 24 ATP → Anteisoheptadecanoyllipoteichoic acid (n=24), linked, D-alanine substituted + 24 AMP + 24 Water + 24 Diphosphate  (cytoplasm)
   Genes: ERR2221126.contigs.RAST.CDS.1421

28. Isotetradecanoyl-lipoteichoic acid synthesis n=24 unlinked D-alanine substituted
   24 D-alanine + 24 ATP + Isotetradecanoyllipoteichoic acid (n=24), linked, unsubstituted → 24 AMP + 24 Water + Isotetradecanoyllipoteichoic acid (n=24), linked, D-alanine substituted + 24 Diphosphate  (cytoplasm)
   Genes: ERR2221126.contigs.RAST.CDS.1421

29. Isopentadecanoyl-lipoteichoic acid synthesis n=24 unlinked D-alanine substituted
   24 D-alanine + 24 ATP + Isopentadecanoyllipoteichoic acid (n=24), linked, unsubstituted → 24 AMP + 24 Water + Isopentadecanoyllipoteichoic acid (n=24), linked, D-alanine substituted + 24 Diphosphate  (cytoplasm)
   Genes: ERR2221126.contigs.RAST.CDS.1421

30. Isohexadecanoyl-lipoteichoic acid synthesis n=24 unlinked D-alanine substituted
   24 D-alanine + 24 ATP + Isohexadecanoyllipoteichoic acid (n=24), linked, unsubstituted → 24 AMP + 24 Water + Isohexadecanoyllipoteichoic acid (n=24), linked, D-alanine substituted + 24 Diphosphate  (cytoplasm)
   Genes: ERR2221126.contigs.RAST.CDS.1421

31. Isoheptadecanoyl-lipoteichoic acid synthesis n=24 unlinked D-alanine substituted
   24 D-alanine + 24 ATP + Isoheptadecanoyllipoteichoic acid (n=24), linked, unsubstituted → 24 AMP + 24 Water + Isoheptadecanoyllipoteichoic acid (n=24), linked, D-alanine substituted + 24 Diphosphate  (cytoplasm)
   Genes: ERR2221126.contigs.RAST.CDS.1421

32. myristoyl-lipoteichoic acid synthesis (n=24), linked, N-acetylglucosamine substituted, EC 2.7.8.-
   Myristoyllipoteichoic acid (n=24), linked, unsubstituted + 24 UDP-N-acetyl-alpha-D-glucosamine(2-) ⇌ 24 proton + Myristoyllipoteichoic acid (n=24), linked, N-acetyl-D-glucosamine + 24 UDP  (cytoplasm)
   Genes: ERR2221126.contigs.RAST.CDS.1860

33. palmitoyl-lipoteichoic acid synthesis (n=24), linked, N-acetylglucosamine substituted, EC 2.7.8.-
   Palmitoyllipoteichoic acid (n=24), linked, unsubstituted + 24 UDP-N-acetyl-alpha-D-glucosamine(2-) ⇌ 24 proton + Palmitoyllipoteichoic acid (n=24), linked, N-acetyl-D-glucosamine + 24 UDP  (cytoplasm)
   Genes: ERR2221126.contigs.RAST.CDS.1860

34. stearoyl-lipoteichoic acid synthesis (n=24), linked, N-acetylglucosamine substituted, EC 2.7.8.-
   Stearoyllipoteichoic acid (n=24), linked, unsubstituted + 24 UDP-N-acetyl-alpha-D-glucosamine(2-) ⇌ 24 proton + Stearoyllipoteichoic acid (n=24), linked, N-acetyl-D-glucosamine + 24 UDP  (cytoplasm)
   Genes: ERR2221126.contigs.RAST.CDS.1860

35. anteisopentadecanoyl-lipoteichoic acid synthesis (n=24), linked, N-acetylglucosamine substituted, EC 2.7.8.-
   Anteisopentadecanoyllipoteichoic acid (n=24), linked, unsubstituted + 24 UDP-N-acetyl-alpha-D-glucosamine(2-) ⇌ Anteisopentadecanoyllipoteichoic acid (n=24), linked, N-acetyl-D-glucosamine + 24 proton + 24 UDP  (cytoplasm)
   Genes: ERR2221126.contigs.RAST.CDS.1860

36. anteisoheptadecanoyl-lipoteichoic acid synthesis (n=24), linked, N-acetylglucosamine substituted, EC 2.7.8.-
   Anteisoheptadecanoyllipoteichoic acid (n=24), linked, unsubstituted + 24 UDP-N-acetyl-alpha-D-glucosamine(2-) ⇌ Anteisoheptadecanoyllipoteichoic acid (n=24), linked, N-acetyl-D-glucosamine + 24 proton + 24 UDP  (cytoplasm)
   Genes: ERR2221126.contigs.RAST.CDS.1860

37. isotetradecanoyl-lipoteichoic acid synthesis (n=24), linked, N-acetylglucosamine substituted, EC 2.7.8.-
   Isotetradecanoyllipoteichoic acid (n=24), linked, unsubstituted + 24 UDP-N-acetyl-alpha-D-glucosamine(2-) ⇌ 24 proton + Isotetradecanoyllipoteichoic acid (n=24), linked, N-acetyl-D-glucosamine + 24 UDP  (cytoplasm)
   Genes: ERR2221126.contigs.RAST.CDS.1860

38. isopentadecanoyl-lipoteichoic acid synthesis (n=24), linked, N-acetylglucosamine substituted, EC 2.7.8.-
   Isopentadecanoyllipoteichoic acid (n=24), linked, unsubstituted + 24 UDP-N-acetyl-alpha-D-glucosamine(2-) ⇌ 24 proton + Isopentadecanoyllipoteichoic acid (n=24), linked, N-acetyl-D-glucosamine + 24 UDP  (cytoplasm)
   Genes: ERR2221126.contigs.RAST.CDS.1860

39. isohexadecanoyl-lipoteichoic acid synthesis (n=24), linked, N-acetylglucosamine substituted, EC 2.7.8.-
   Isohexadecanoyllipoteichoic acid (n=24), linked, unsubstituted + 24 UDP-N-acetyl-alpha-D-glucosamine(2-) ⇌ 24 proton + Isohexadecanoyllipoteichoic acid (n=24), linked, N-acetyl-D-glucosamine + 24 UDP  (cytoplasm)
   Genes: ERR2221126.contigs.RAST.CDS.1860

40. isoheptadecanoyl-lipoteichoic acid synthesis (n=24), linked, N-acetylglucosamine substituted, EC 2.7.8.-
   Isoheptadecanoyllipoteichoic acid (n=24), linked, unsubstituted + 24 UDP-N-acetyl-alpha-D-glucosamine(2-) ⇌ 24 proton + Isoheptadecanoyllipoteichoic acid (n=24), linked, N-acetyl-D-glucosamine + 24 UDP  (cytoplasm)
   Genes: ERR2221126.contigs.RAST.CDS.1860

41. UDP-N-acetylenolpyruvoylglucosamine reductase, EC 1.1.1.158
   proton + Nicotinamide adenine dinucleotide phosphate - reduced + UDP-N-acetyl-3-O-(1-carboxyvinyl)-D-glucosamine → Nicotinamide adenine dinucleotide phosphate + UDP-N-acetylmuramate  (cytoplasm)
   Genes: ERR2221126.contigs.RAST.CDS.480

42. UDP-N-acetylmuramoyl-L-alanine synthetase, EC 6.3.2.8
   L-alanine + ATP + UDP-N-acetylmuramate → ADP + proton + hydrogenphosphate + UDP-N-acetylmuramoyl-L-alanine  (cytoplasm)
   Genes: ERR2221126.contigs.RAST.CDS.2156

43. UDP-N-acetylmuramoyl-L-alanyl-D-glutamate synthetase, EC 6.3.2.9
   ATP + D-Glutamate + UDP-N-acetylmuramoyl-L-alanine → ADP + proton + hydrogenphosphate + UDP-N-acetylmuramoyl-L-alanyl-D-glutamate  (cytoplasm)
   Genes: ERR2221126.contigs.RAST.CDS.2009

44. UDP-N-acetylmuramoyl-L-alanyl-D-glutamyl-meso-2,6-diaminopimelate synthetase, EC 6.3.2.13
   meso-2,6-Diaminoheptanedioate + ATP + UDP-N-acetylmuramoyl-L-alanyl-D-glutamate → ADP + proton + hydrogenphosphate + UDP-N-acetylmuramoyl-L-alanyl-D-gamma-glutamyl-meso-2,6-diaminopimelate  (cytoplasm)

45. UDP-N-acetylmuramoyl-L-alanyl-D-glutamyl-meso-2,6-diaminopimeloyl-D-alanyl-D-alanine synthetase, EC 6.3.2.15
   D-Alanyl-D-alanine + ATP + UDP-N-acetylmuramoyl-L-alanyl-D-gamma-glutamyl-meso-2,6-diaminopimelate → ADP + proton + hydrogenphosphate + UDP-N-acetylmuramoyl-L-alanyl-D-glutamyl-meso-2,6-diaminopimeloyl-D-alanyl-D-alanine  (cytoplasm)

46. Undecaprenyl diphosphate synthase, EC 2.5.1.31
   Farnesyl diphosphate + 8 Isopentenyl diphosphate → 8 Diphosphate + Undecaprenyl diphosphate  (cytoplasm)
   Genes: ERR2221126.contigs.RAST.CDS.906